A KEGG organism pathway
Organism: Erwinia amylovora ATCC 49946 (Prokaryotes > Bacteria > Enterobacteria > Erwinia)
Projected from a reference pathway through KEGG orthologs, so not all of it need apply to this organism.

[Reactions]
- Palmitoyl-CoA => Hexadecanoic acid. Palmitoyl-CoA + H2O <=> CoA + Hexadecanoic acid (R01274, EC 3.1.2.2, 3.1.2.20, 3.1.2.-). Catalysed by acyl-CoA thioesterase I: tesA (EAM_1056); acyl-CoA thioesterase II: tesB (EAM_1006); acyl-CoA thioesterase: EAM_1887.

[Compounds on the reference map, across all species]
Palmitoyl-CoA; Arachidonate; Hexadecanoic acid; Stearoyl-CoA; Oleoyl-CoA; (9Z)-Octadecenoic acid; Oleoyl-[acyl-carrier protein]; Octadecanoic acid; Linoleate; Eicosanoyl-CoA; Linoleoyl-CoA; Arachidonyl-CoA; gamma-Linolenoyl-CoA; Dihomo-gamma-linolenate; 8,11,14-Eicosatrienoyl-CoA; Octadecanoyl-[acyl-carrier protein]; Hexadecanoyl-[acp]; Icosanoic acid; (6Z,9Z,12Z)-Octadecatrienoic acid; (9Z,12Z,15Z)-Octadecatrienoic acid; (5Z,8Z,11Z,14Z,17Z)-Icosapentaenoic acid; (4Z,7Z,10Z,13Z,16Z,19Z)-Docosahexaenoic acid; Docosanoic acid; Erucic acid; Tetracosanoic acid; (15Z)-Tetracosenoic acid; Linoleoyl-[acyl-carrier protein]; alpha-Linolenoyl-ACP; (9Z,12Z,15Z)-Octadecatrienoyl-CoA; (6Z,9Z,12Z,15Z)-Octadecatetraenoyl-CoA; (8Z,11Z,14Z,17Z)-Icosatetraenoyl-CoA; (5Z,8Z,11Z,14Z,17Z)-Icosapentaenoyl-CoA; (7Z,10Z,13Z,16Z,19Z)-Docosapentaenoyl-CoA; (9Z,12Z,15Z,18Z,21Z)-Tetracosapentaenoyl-CoA; (6Z,9Z,12Z,15Z,18Z,21Z)-Tetracosahexaenoyl-CoA; (4Z,7Z,10Z,13Z,16Z,19Z)-Docosahexaenoyl-CoA; (7Z,10Z,13Z,16Z)-Docosatetraenoyl-CoA; (9Z,12Z,15Z,18Z)-Tetracosatetraenoyl-CoA; (6Z,9Z,12Z,15Z,18Z)-Tetracosapentaenoyl-CoA; (4Z,7Z,10Z,13Z,16Z)-Docosapentaenoyl-CoA; (11Z,14Z,17Z)-Icosatrienoyl-CoA; (11Z,14Z)-Icosadienoyl-CoA; (7Z,10Z,13Z,16Z,19Z)-Docosapentaenoic acid; Icosatrienoic acid; Icosadienoic acid; Icosenoic acid; Adrenic acid; Docosanoyl-CoA; Tetracosanoyl-CoA; Icosenoyl-CoA; Docosenoyl-CoA; Tetracosenoyl-CoA; (13Z,16Z)-Docosadienoic acid; (13Z,16Z)-Docosadienoyl-CoA; Ximenoyl-CoA; Palmitoleoyl-CoA; Cerotoyl-CoA; Montanoyl-CoA; (6Z,9Z)-Octadecadienoyl-CoA; (8Z,11Z)-Icosadienoyl-CoA; (5Z,8Z,11Z)-Icosatrienoyl-CoA; (7Z,10Z,13Z)-Docosatrienoyl-CoA; Sapienoyl-CoA; cis-Vaccenoyl-CoA; Paullinoyl-CoA; (11Z,14Z,17Z,20Z,23Z)-Hexacosapentaenoyl-CoA; (13Z,16Z,19Z,22Z,25Z)-Octacosapentaenoyl-CoA; (8Z,11Z,14Z,17Z,20Z,23Z)-Hexacosahexaenoyl-CoA; (10Z,13Z,16Z,19Z,22Z,25Z)-Octacosahexaenoyl-CoA; (11Z,14Z,17Z,20Z)-Hexacosatetraenoyl-CoA; (13Z,16Z,19Z,22Z)-Octacosatetraenoyl-CoA; (8Z,11Z,14Z,17Z,20Z)-Hexacosapentaenoyl-CoA; (10Z,13Z,16Z,19Z,22Z)-Octacosapentaenoyl-CoA; (6Z,9Z)-Hexadecadienoyl-CoA

The pathway described above: Biosynthesis of unsaturated fatty acids - Erwinia amylovora ATCC 49946
KEGG pathway eay01040
Class: Metabolism > Lipid metabolism
